Glycolysis in Pelagerythrobacter marensis

Class: Carbohydrate degradation. Proteins placed by automatic annotation (unreviewed entries).

Sub-pathway: D-glyceraldehyde 3-phosphate and glycerone phosphate from D-glucose
Step 2 of 4: glucose-6-phosphate isomerase (EC 5.3.1.9). Genes: pgi (AM2010_1015, A0A0G3X902)
  alpha-D-glucose 6-phosphate = beta-D-fructose 6-phosphate [RHEA:11816]

Sub-pathway: D-glyceraldehyde 3-phosphate from glycerone phosphate
Step 1 of 1: triose-phosphate isomerase (EC 5.3.1.1). Genes: tpiA (AM2010_1144, A0A0G3X9D7)
  D-glyceraldehyde 3-phosphate = dihydroxyacetone phosphate [RHEA:18585]

Sub-pathway: pyruvate from D-glyceraldehyde 3-phosphate
Step 2 of 5: phosphoglycerate kinase (EC 2.7.2.3). Genes: pgk (AM2010_1051, A0A0G3X931)
  (2R)-3-phosphoglycerate + ATP = (2R)-3-phospho-glyceroyl phosphate + ADP [RHEA:14801]
Step 3 of 5: phosphoglycerate mutase (2,3-diphosphoglycerate-dependent) (EC 5.4.2.11); phosphoglycerate mutase (2,3-diphosphoglycerate-independent) (EC 5.4.2.12). Genes: gpmA (AM2010_2144, A0A0G3XC90)
  (2R)-2-phosphoglycerate = (2R)-3-phosphoglycerate [RHEA:15901]
Step 4 of 5: phosphopyruvate hydratase (EC 4.2.1.11). Genes: eno (AM2010_841, A0A0G3X8H6)
  (2R)-2-phosphoglycerate = phosphoenolpyruvate + H2O [RHEA:10164]
Step 5 of 5: pyruvate kinase (EC 2.7.1.40). Genes: AM2010_1975 (A0A0G3XA54)
  pyruvate + ATP = phosphoenolpyruvate + ADP + H(+) [RHEA:18157]

Not placed at a step:
Other members. Genes: AM2010_1048 (A0A0G3X9V2)
